dchs1b
Organism: Danio rerio

Ligands in cell-cell communication lists:
1. fat4: listed by ConnectomeDB2025; inferred from the human pair; PMID 21303848, 24056717, 28826487